Aromatic Acid Breakdown in Thauera humireducens SgZ 1
Subsystem of EMBL GEMs Thauera humireducens SgZ 1, a genome-scale metabolic model of Thauera humireducens SgZ 1. It holds 3 reactions and 2 genes.
The model file names no subsystems; reactions are grouped by the subsystem or pathway that their identifiers have in BiGG, VMH, KEGG or MetaCyc, so a group may be only a fragment of its pathway.

reaction | equation | compartment | EC | gene rule | PMID
HPA permease | H+ [periplasm] + 3 Hydroxyphenylacetic acid [periplasm] → H+ [cytosol] + 3 Hydroxyphenylacetic acid [cytosol] | several | - | WP_038010876.1 | -
HPA monooxygenase | H+ + NADH + O2 + 3 Hydroxyphenylacetic acid → H2O + NAD+ + 3-4-Dihydroxyphenylacetate | cytosol | 1.14.14.9 | - | -
Phenylacetic acid transport via outer membrane porin | Phenylacetic acid [extracellular space] ⇌ Phenylacetic acid [periplasm] | several | - | WP_048707200.1 | -

Genes: WP_038010876.1, WP_048707200.1